AGORA2 Lachnospiraceae nov ERR2230058: Purine catabolism
Organism: Lachnospiraceae nov ERR2230058
7 reactions and 4 genes.
Reactions are grouped by the subsystem they have in other AGORA2 strains.

- 5-amino-1-(5-phospho-D-ribosyl)imidazole-4-carboxylate + H+ -> 5-amino-1-(5-phospho-D-ribosyl)imidazole + CO2 in the cytoplasm. 5aizc decarboxylase (EC 4.1.1.21), encoded by (ERR2230058.contigs.RAST.CDS.548 and unknown gene) or ERR2230058.contigs.RAST.CDS.548.
- 2-deoxyadenosine + phosphate <-> 2-Deoxy-D-ribose 1-phosphate + Adenine in the cytoplasm. Purine-Nucleoside Phosphorylase (Deoxyadenosine) (EC 2.4.2.1), encoded by ERR2230058.contigs.RAST.CDS.1356.
- Deoxyguanosine + phosphate <-> 2-Deoxy-D-ribose 1-phosphate + Guanine in the cytoplasm. Purine-Nucleoside Phosphorylase (Deoxyguanosine) (EC 2.4.2.1, 2.4.2.4), encoded by ERR2230058.contigs.RAST.CDS.1356.
- Deoxyinosine + phosphate <-> 2-Deoxy-D-ribose 1-phosphate + Hypoxanthine in the cytoplasm. Purine-Nucleoside Phosphorylase (Deoxyinosine) (EC 2.4.2.1, 2.4.2.4), encoded by ERR2230058.contigs.RAST.CDS.1356.
- Inosine + phosphate <-> Hypoxanthine + alpha-D-Ribose 1-phosphate in the cytoplasm. Purine-Nucleoside Phosphorylase (Inosine) (EC 2.4.2.1, 2.4.2.15), encoded by ERR2230058.contigs.RAST.CDS.1356.
- Guanosine + phosphate <-> Guanine + alpha-D-Ribose 1-phosphate in the cytoplasm. Purine-Nucleoside Phosphorylase (Guanosine) (EC 2.4.2.1, 2.4.2.15), encoded by ERR2230058.contigs.RAST.CDS.1356.
- 5-Phospho-alpha-D-ribose 1-diphosphate + Xanthine -> Diphosphate + Xanthosine 5-phosphate in the cytoplasm. xanthine phosphoribosyltransferase (EC 2.4.2.22, 2.4.2.8), encoded by ERR2230058.contigs.RAST.CDS.1114 or ERR2230058.contigs.RAST.CDS.2124.

Genes: ERR2230058.contigs.RAST.CDS.548, ERR2230058.contigs.RAST.CDS.1356, ERR2230058.contigs.RAST.CDS.1114, ERR2230058.contigs.RAST.CDS.2124